Organism: Pteruthius melanotis. Proteins placed by automatic annotation (unreviewed entries).

Member: glycogen(starch) synthase (EC 2.4.1.11). Genes: Gys2 (PTEMEL_R12361, A0A852MVZ5)
  [(1->4)-alpha-D-glucosyl](n) + UDP-alpha-D-glucose = [(1->4)-alpha-D-glucosyl](n+1) + UDP + H(+) [RHEA:18549]

Pathway: glycogen biosynthesis (glycan biosynthesis) in Pteruthius melanotis.
